Disease: delta beta-thalassemia
Species: Mus musculus
Database: Rat Genome Database disease ontology annotations
Description: A beta thalassemia that is characterized by decreased or absent synthesis of both the delta- and beta-globin chains, which leads to a compensatory increase in fetal gamma-chain synthesis. This disorder results in a microcytic anemia that is clinically mild.
Identifier: DOID:0080773
Synonyms: delta/beta thalessemia; DELTA-PLUS-THALASSEMIA
Parent terms: is a autosomal dominant disease; is a beta thalassemia; is a Delta-Thalassemia
Child terms with annotated genes: INTELLECTUAL DEVELOPMENTAL DISORDER WITH PERSISTENCE OF FETAL HEMOGLOBIN (1)
Evidence codes: ISO sequence orthology

Genes annotated directly (2):
- Hbb-bh1 (hemoglobin Z, beta-like embryonic chain): ISO from OMIM; ISO from ClinVar PMID:25741868
- Hbb-b1 (hemoglobin, beta adult major chain): ISO from OMIM; ISO from ClinVar PMID:10846826

Further genes annotated to more specific terms (1):
Bcl11a
